A KEGG organism pathway
Organism: Treponema brennaborense (Prokaryotes > Bacteria > Spirochaetota > Treponema)
Projected from a reference pathway through KEGG orthologs, so not all of it need apply to this organism.
Only part of this genome's gene assignments is listed here.

Reactions
* Selenohomocysteine => L-Selenomethionine. Selenohomocysteine + 5-Methyltetrahydropteroyltri-L-glutamate <=> L-Selenomethionine + Tetrahydropteroyltri-L-glutamate (R09365, EC 2.1.1.13, 2.1.1.14). Catalysed by 5-methyltetrahydrofolate--homocysteine methyltransferase: Trebr_2466; 5-methyltetrahydropteroyltriglutamate--homocysteine methyltransferase: Trebr_1243.

The pathway described above: Selenocompound metabolism - Treponema brennaborense
KEGG pathway tbe00450
Class: Metabolism > Metabolism of other amino acids
